Organism: Mannheimia bovis. Proteins placed by automatic annotation (unreviewed entries).

Sub-pathway: L-asparagine from L-aspartate (ammonia route)
Step 1 of 1: aspartate--ammonia ligase (EC 6.3.1.1). Genes: asnA (ICJ55_02320, A0A7H1C3Q8)
  L-aspartate + NH4(+) + ATP = L-asparagine + AMP + diphosphate + H(+) [RHEA:11372]

Pathway: L-asparagine biosynthesis (amino-acid biosynthesis) in Mannheimia bovis.
